A KEGG organism pathway
Organism: Cronobacter turicensis (Prokaryotes > Bacteria > Enterobacteria > Cronobacter)
The steps and any description are KEGG's general ones. This genome's genes are matched to them by orthology.

## Genes
- CTU_17580: hypothetical protein [K26973]
- CTU_17590: hypothetical protein [K26974]
- CTU_17600: hypothetical protein [K26975]
- CTU_17610: hypothetical protein [K26976]
- CTU_17620: hypothetical protein [K26977]

This pathway is Virion - Bacteriophage lambda - Cronobacter turicensis.
KEGG pathway ctu03258
Class: Genetic Information Processing > Information processing in viruses
